Glycosylphosphatidylinositol-anchor biosynthesis in Spraguea lophii 42_110

Class: Glycolipid biosynthesis. Proteins placed by automatic annotation (unreviewed entries).

Other members. Genes: SLOPH_1656 (S7W8E9), SLOPH_2341 (S7W9P5), SLOPH_2408 (S7XGF1), SLOPH_878 (S7XTC0)
